Organism: Nocardia uniformis. Proteins placed by automatic annotation (unreviewed entries).

Member: phosphoenolpyruvate carboxykinase (GTP) (EC 4.1.1.32). Genes: pckG (HLB23_33515, A0A849C7H7), pckG (HLB23_31980, A0A849CDC7)
  oxaloacetate + GTP = phosphoenolpyruvate + GDP + CO2 [RHEA:10388]
Member: fructose-bisphosphatase (EC 3.1.3.11). Genes: glpX (HLB23_08450, A0A849BTE6)
  beta-D-fructose 1,6-bisphosphate + H2O = beta-D-fructose 6-phosphate + phosphate [RHEA:11064]
Member: pyruvate, water dikinase (EC 2.7.9.2). Genes: ppsA (HLB23_05490, A0A849C2X6)
  pyruvate + ATP + H2O = phosphoenolpyruvate + AMP + phosphate + 2 H(+) [RHEA:11364]
Member: glucose-6-phosphate isomerase (EC 5.3.1.9). Genes: pgi (HLB23_10005, A0A849C122)
  alpha-D-glucose 6-phosphate = beta-D-fructose 6-phosphate [RHEA:11816]
Member: triose-phosphate isomerase (EC 5.3.1.1). Genes: tpiA (HLB23_35610, A0A849CEL7)
  D-glyceraldehyde 3-phosphate = dihydroxyacetone phosphate [RHEA:18585]
Member: pyruvate carboxylase (EC 6.4.1.1). Genes: HLB23_22790 (A0A849C1N5)
  hydrogencarbonate + pyruvate + ATP = oxaloacetate + ADP + phosphate + H(+) [RHEA:20844]

Pathway: gluconeogenesis (carbohydrate biosynthesis) in Nocardia uniformis.
